# Ribosome - Sulfurimonas marina
KEGG pathway smax03010
Organism: Sulfurimonas marina (Prokaryotes > Bacteria > Campylobacterota > Sulfurimonas)
Derived from the reference map by orthology, which does not show that the pathway is active here.
Only part of this genome's gene assignments is listed here.
Class: Genetic Information Processing > Translation

[Genes]
* rplK (FJR03_01370): large subunit ribosomal protein L11 [K02867]
* rplN (FJR03_01060): large subunit ribosomal protein L14 [K02874]
* FJR03_01100: 50S ribosomal protein L15 [K02876]
* rplP (FJR03_01045): large subunit ribosomal protein L16 [K02878]
* rplQ (FJR03_01205): large subunit ribosomal protein L17 [K02879]
* rplB (FJR03_01025): large subunit ribosomal protein L2 [K02886]
* rplT (FJR03_10730): large subunit ribosomal protein L20 [K02887]
* rplU (FJR03_04180): large subunit ribosomal protein L21 [K02888]
* FJR03_02420: 50S ribosomal protein L25/general stress protein Ctc [K02897]
* rpmB (FJR03_08595): large subunit ribosomal protein L28 [K02902]
* rpmE (FJR03_10020): large subunit ribosomal protein L31 [K02909]
* rpmF (FJR03_01955): large subunit ribosomal protein L32 [K02911]
* rpmG (FJR03_01350): large subunit ribosomal protein L33 [K02913]
* rpmH (FJR03_02340): large subunit ribosomal protein L34 [K02914]
* rpmI (FJR03_10735): large subunit ribosomal protein L35 [K02916]
* rpmJ (FJR03_01180): large subunit ribosomal protein L36 [K02919]
* rplD (FJR03_01015): large subunit ribosomal protein L4 [K02926]
* rplE (FJR03_01070): large subunit ribosomal protein L5 [K02931]
* FJR03_03890: 50S ribosomal protein L9 [K02939]
* FJR03_04690: 30S ribosomal protein S1 [K02945]
* rpsK (FJR03_01190): small subunit ribosomal protein S11 [K02948]
* rpsM (FJR03_01185): small subunit ribosomal protein S13 [K02952]
* rpsO (FJR03_04105): small subunit ribosomal protein S15 [K02956]
* rpsP (FJR03_09150): small subunit ribosomal protein S16 [K02959]
* rpsQ (FJR03_01055): small subunit ribosomal protein S17 [K02961]
* rpsR (FJR03_08950): small subunit ribosomal protein S18 [K02963]
* rpsS (FJR03_01030): small subunit ribosomal protein S19 [K02965]
* rpsB (FJR03_01780): small subunit ribosomal protein S2 [K02967]
* rpsU (FJR03_00125): small subunit ribosomal protein S21 [K02970]
* rpsC (FJR03_01040): small subunit ribosomal protein S3 [K02982]
* rpsD (FJR03_01195): small subunit ribosomal protein S4 [K02986]
* rpsE (FJR03_01095): small subunit ribosomal protein S5 [K02988]
* rpsG (FJR03_01405): small subunit ribosomal protein S7 [K02992]
* rpsH (FJR03_01080): small subunit ribosomal protein S8 [K02994]
* rpsI (FJR03_10340): small subunit ribosomal protein S9 [K02996]
